# LOC104242830 targets

Organism: Nicotiana sylvestris
Source: PlantRegMap

Genes with the motif in their promoter (432):
LOC104234652, LOC104239252, LOC104231529, LOC104249171, LOC104229000, LOC104213106, LOC104235188, LOC104212963, LOC104239591, LOC104231396, LOC104227749, LOC104220376, LOC104230500, LOC104210687, LOC104220452, LOC104216333, LOC104234752, LOC104236065, LOC104217843, LOC104236719, LOC104222257, LOC104212174, LOC104212313, LOC104214291, LOC104234254,
LOC104244731, LOC104248070, LOC104239639, LOC104218631, LOC104222693, LOC104246315, LOC104247538, LOC104224565, LOC104217438, LOC104231213, LOC104234163, LOC104241033, LOC104227781, LOC104245864, LOC104240160, LOC104225136, LOC104221647, LOC104212446, LOC104215428, LOC104246447, LOC104249001, LOC104222033, LOC104228961, LOC104223744, LOC104232402,
LOC104246154, LOC104212474, LOC104231061, LOC104225643, LOC104220348, LOC104210323, LOC104214074, LOC104229603, LOC104231113, LOC104224248, LOC104241659, LOC104218749, LOC104231227, LOC104217519, LOC104239713, LOC104243423, LOC104213294, LOC104210212, LOC104225644, LOC104245040, LOC104236465, LOC104225113, LOC104234195, LOC104228620, LOC104222623,
LOC104215616, LOC104239934, LOC104241536, LOC104210135, LOC104227397, LOC104232082, LOC104239701, LOC104220549, LOC104246109, LOC104228715, LOC104242845, LOC104240866, LOC104227189, LOC104248608, LOC104230404, LOC104235820, LOC104229289, LOC104212464, LOC104213309, LOC104238106, LOC104220662, LOC104213671, LOC104233770, LOC104225527, LOC104224043,
LOC104241943, LOC104241942, LOC104242887, LOC104236249, LOC104230693, LOC104228008, LOC104239625, LOC104214510, LOC104216939, LOC104237397, LOC104245629, LOC104242140, TRNAQ-CUG, LOC104241173, LOC104226674, LOC104238528, LOC104241884, LOC104233698, LOC104228384, LOC104237354, LOC104215526, LOC104232992, LOC104222176, LOC104219823, LOC104216616,
LOC104217993, LOC104236366, LOC104215889, LOC104222906, LOC104211463, LOC104234353, LOC104241730, LOC104213899, LOC104242954, LOC104229365, LOC104233127, LOC104218111, LOC104233345, LOC104212112, LOC104220060, LOC104224964, LOC104247095, LOC104220680, LOC104230233, LOC104224250, LOC104219449, LOC104222118, LOC104243878, LOC104216228, LOC104215822,
LOC104237212, LOC104223672, LOC104248496, LOC104248183, LOC104247940, LOC104232667, LOC104216980, LOC104240622, LOC104212037, LOC104243030, LOC104211724, ndhI, LOC104249405, LOC104247960, LOC104216122, LOC104228296, LOC104236219, LOC104235875, LOC104214888, LOC104235248, LOC104227023, LOC104237936, LOC104236048, TRNAE-CUC, LOC104235415,
LOC104220172, LOC104225919, LOC104224346, LOC104211109, LOC104218358, LOC104231980, LOC104213429, LOC104244248, LOC104211226, LOC104213180, LOC104247927, LOC104249030, LOC104213237, LOC104244522, LOC104242812, LOC104245614, LOC104217533, LOC104227125, LOC104210050, LOC104226956, LOC104230547, LOC104236565, LOC104243177, LOC104222736, LOC104227259,
LOC104239795, LOC104226310, LOC104247098, LOC104243196, LOC104241660, LOC104211836, LOC104213839, LOC104216224, LOC104240611, LOC104214020, LOC104213210, LOC104223554, LOC104220093, LOC104225018, LOC104220645, LOC104223496, LOC104215537, LOC104248453, LOC104244212, LOC104222778, LOC104230382, LOC104222432, LOC104219772, LOC104213617, LOC104217054,
LOC104227293, LOC104232894, LOC104247165, LOC104248644, LOC104216583, LOC104222694, LOC104232936, LOC104249833, LOC104231414, LOC104245989, LOC104246661, LOC104213723, LOC104214731, LOC104226610, LOC104217724, LOC104235423, LOC104210810, LOC104233288, LOC104229317, LOC104236514, LOC104225202, LOC104213370, LOC104212127, LOC104249930, LOC104216379,
rbcL, LOC104211680, LOC104219277, TRNAR-ACG, LOC104216130, LOC104220769, LOC104235655, LOC104216623, LOC104212654, LOC104222557, LOC104225368, LOC104218473, LOC104217331, LOC104235108, LOC104213940, LOC104238192, LOC104237959, LOC104234346, LOC104211652, LOC104238963, LOC104234955, LOC104239886, LOC104237072, LOC104233925, LOC104224308,
LOC104243620, LOC104229952, LOC104217369, LOC104225782, LOC104219068, LOC104222053, LOC104248752, LOC104218557, LOC104229106, LOC104227656, LOC104233911, LOC104241190, LOC104213993, LOC104227192, LOC104222933, LOC104221375, LOC104218072, LOC104244136, LOC104230095, LOC104240730, LOC104248314, LOC104239624, LOC104227921, LOC104232923, LOC104213333,
LOC104240275, LOC104231411, LOC104217656, LOC104219434, LOC104216597, LOC104248915, LOC104234761, LOC104228157, LOC104238098, LOC104243855, LOC104232460, LOC104241067, LOC104250120, LOC104242830, LOC104233509, LOC104221338, LOC104216949, LOC104217043, LOC104231136, LOC104249502, LOC104240047, LOC104245452, LOC104233230, LOC104228742, LOC104247182,
LOC104230457, LOC104237413, LOC104231767, LOC104222012, LOC104242129, LOC104212456, LOC104248958, LOC104248270, LOC104219690, LOC104224485, LOC104243256, LOC104213464, LOC104210813, LOC104243902, LOC104224254, LOC104248750, LOC104213440, LOC104223288, LOC104212481, LOC104225844, LOC104248659, LOC104239556, LOC104243459, LOC104226348, LOC104223039,
LOC104231872, LOC104222528, LOC104232850, LOC104242207, LOC104213381, LOC104222775, LOC104244162, LOC104227187, LOC104216338, LOC104221922, LOC104215819, LOC104244261, LOC104250199, LOC104228124, LOC104246921, LOC104240678, LOC104224828, LOC104224525, LOC104237272, LOC104233434, LOC104210410, LOC104211406, LOC104219261, LOC104218939, LOC104234221,
LOC104233007, LOC104233399, LOC104236042, LOC104211264, LOC104241888, LOC104213984, LOC104217353, LOC104237914, LOC104222616, LOC104242725, LOC104240886, LOC104227845, LOC104221546, LOC104219904, LOC104211339, LOC104214688, LOC104246125, LOC104235142, LOC104220922, LOC104220623, LOC104248069, LOC104224770, LOC104245477, LOC104246043, LOC104217125,
LOC104215136, LOC104244118, LOC104232875, LOC104221455, LOC104226775, LOC104245265, LOC104231623, LOC104222878, LOC104248811, LOC104226652, LOC104246145, LOC104230357, LOC104222846, LOC104218770, LOC104218816, LOC104225148, LOC104226561, LOC104224210, LOC104225300, LOC104239914, LOC104248636, LOC104239159, LOC104214603, LOC104231070, LOC104230746,
LOC104233446, LOC104236882, LOC104217643, LOC104222757, LOC104237179, LOC104224885, LOC104225268
